# Cell cycle organisation > mitosis and meiosis > meiotic recombination > DNA strand exchange > RPA presynaptic filament assembly factor complex

Organism: Solanum lycopersicum
Source: MapMan bin assignment (PLAZA 5.0)

Cell cycle organisation > mitosis and meiosis > meiotic recombination > DNA strand exchange > RPA presynaptic filament assembly factor complex > component RPA1 (3):
- LOC101250913 (replication protein A 70 kDa DNA-binding subunit A-like)
- LOC101255870 (replication protein A 70 kDa DNA-binding subunit B)
- LOC101259439 (replication protein A 70 kDa DNA-binding subunit A)

Cell cycle organisation > mitosis and meiosis > meiotic recombination > DNA strand exchange > RPA presynaptic filament assembly factor complex > component RPA2 (2):
RPA32b, RPA32a

Cell cycle organisation > mitosis and meiosis > meiotic recombination > DNA strand exchange > RPA presynaptic filament assembly factor complex > component RPA3 (1):
- Solyc10g081210.3

Identifier: 13.3.5.4.4
Parent bin: Cell cycle organisation > mitosis and meiosis > meiotic recombination > DNA strand exchange
Child terms with annotated genes: Cell cycle organisation > mitosis and meiosis > meiotic recombination > DNA strand exchange > RPA presynaptic filament assembly factor complex > component RPA1 (3); Cell cycle organisation > mitosis and meiosis > meiotic recombination > DNA strand exchange > RPA presynaptic filament assembly factor complex > component RPA2 (2); Cell cycle organisation > mitosis and meiosis > meiotic recombination > DNA strand exchange > RPA presynaptic filament assembly factor complex > component RPA3 (1)
